Organism: Corynebacterium riegelii. Proteins placed by automatic annotation (unreviewed entries).

Sub-pathway: acetyl-CoA from acetate
Step 1 of 2: acetate kinase (EC 2.7.2.1). Genes: ackA (AK829_11465, A0A0K1RDY0)
  acetate + ATP = acetyl phosphate + ADP [RHEA:11352]

Pathway: acetyl-CoA biosynthesis (metabolic intermediate biosynthesis) in Corynebacterium riegelii.
